# Cell cycle organisation > cytokinesis > phragmoplast disassembly

Organism: Dioscorea dumetorum
Source: MapMan bin assignment (PLAZA 5.0)

Cell cycle organisation > cytokinesis > phragmoplast disassembly > NACK-PQR signalling pathway (10):
DDU622G0001, DDU556G0243, DDU681G0138, DDU550G0788, DDU556G0026, DDU625G0004, DDU613G0517, DDU059G0153, DDU049G0511, DDU775G0252

Cell cycle organisation > cytokinesis > phragmoplast disassembly > Katanin ATP-dependent microtubule severing complex (6):
- DDU509G0288
- DDU229G0019
- DDU002G0140
- DDU314G0196
- DDU316G0020
- DDU689G0068

Identifier: 13.4.4
Parent bin: Cell cycle organisation > cytokinesis
Child terms with annotated genes: Cell cycle organisation > cytokinesis > phragmoplast disassembly > NACK-PQR signalling pathway (10); Cell cycle organisation > cytokinesis > phragmoplast disassembly > Katanin ATP-dependent microtubule severing complex (6)
